Urea degradation in Cynara cardunculus var. scolymus

Class: Nitrogen metabolism. Proteins placed by automatic annotation (unreviewed entries).

Sub-pathway: CO(2) and NH(3) from urea (urease route)
Step 1 of 1: urease (EC 3.5.1.5). Genes: Ccrd_000056 (A0A124SDS2)
  urea + 2 H2O + H(+) = hydrogencarbonate + 2 NH4(+) [RHEA:20557]
